Pathway: Folate biosynthesis - Porphyromonas sp. oral taxon 275
KEGG pathway porp00790
Organism: Porphyromonas sp. oral taxon 275 (Prokaryotes > Bacteria > Bacteroidota > Porphyromonas)
The steps and any description are KEGG's general ones. This genome's genes are matched to them by orthology.
Class: Metabolism > Metabolism of cofactors and vitamins

[PreQ1 biosynthesis, GTP => 7-Aminomethyl-7-deazaguanine (module M00988, complete in this genome)]
1) GTP => Formamidopyrimidine nucleoside triphosphate. GTP + H2O <=> Formamidopyrimidine nucleoside triphosphate (R00428, EC 3.5.4.16). Catalysed by GTP cyclohydrolase IA: folE (J4862_03235).
2) Formamidopyrimidine nucleoside triphosphate => 2,5-Diaminopyrimidine nucleoside triphosphate. Formamidopyrimidine nucleoside triphosphate + H2O <=> 2,5-Diaminopyrimidine nucleoside triphosphate + Formate (R05046, EC 3.5.4.16). Catalysed by GTP cyclohydrolase IA: folE.
3) 2,5-Diaminopyrimidine nucleoside triphosphate <=> 2,5-Diamino-6-(5'-triphosphoryl-3',4'-trihydroxy-2'-oxopentyl)-amino-4-oxopyrimidine (R05048, EC 3.5.4.16). Catalysed by GTP cyclohydrolase IA: folE.
4) 2,5-Diamino-6-(5'-triphosphoryl-3',4'-trihydroxy-2'-oxopentyl)-amino-4-oxopyrimidine => 7,8-Dihydroneopterin 3'-triphosphate. 7,8-Dihydroneopterin 3'-triphosphate + H2O <=> 2,5-Diamino-6-(5'-triphosphoryl-3',4'-trihydroxy-2'-oxopentyl)-amino-4-oxopyrimidine (R04639, EC 3.5.4.16). Catalysed by GTP cyclohydrolase IA: folE.
5) 7,8-Dihydroneopterin 3'-triphosphate => 6-Carboxy-5,6,7,8-tetrahydropterin. 7,8-Dihydroneopterin 3'-triphosphate + H2O <=> 6-Carboxy-5,6,7,8-tetrahydropterin + Acetaldehyde + Triphosphate (R09959, EC 4.1.2.50). Catalysed by 6-pyruvoyltetrahydropterin/6-carboxytetrahydropterin synthase: J4862_04735.
6) 6-Carboxy-5,6,7,8-tetrahydropterin => 7-Carboxy-7-carbaguanine. 6-Carboxy-5,6,7,8-tetrahydropterin <=> 7-Carboxy-7-carbaguanine + Ammonia (R10002, EC 4.3.99.3). Catalysed by 7-carboxy-7-deazaguanine synthase: J4862_00885.
7) 7-Carboxy-7-carbaguanine => 7-Cyano-7-carbaguanine. 2 ATP + Ammonia + 7-Carboxy-7-carbaguanine <=> 2 AMP + 2 Diphosphate + 7-Cyano-7-carbaguanine (R09978, EC 6.3.4.20). Catalysed by 7-cyano-7-deazaguanine synthase: queC (J4862_01470).
8) 7-Cyano-7-carbaguanine => 7-Aminomethyl-7-carbaguanine. 7-Aminomethyl-7-carbaguanine + 2 NADP+ <=> 7-Cyano-7-carbaguanine + 2 NADPH + 2 H+ (R07605, EC 1.7.1.13). Catalysed by 7-cyano-7-deazaguanine reductase: queF (J4862_07060).

[Tetrahydrofolate biosynthesis, GTP => THF (module M00126, partly present)]
1) GTP => Formamidopyrimidine nucleoside triphosphate. Reaction R00428 (folE), as in step 1 of module M00988.
2) Formamidopyrimidine nucleoside triphosphate => 2,5-Diaminopyrimidine nucleoside triphosphate. Reaction R05046 (folE), as in step 2 of module M00988.
3) 2,5-Diaminopyrimidine nucleoside triphosphate => 2,5-Diamino-6-(5'-triphosphoryl-3',4'-trihydroxy-2'-oxopentyl)-amino-4-oxopyrimidine. Reaction R05048 (folE), as in step 3 of module M00988.
4) 2,5-Diamino-6-(5'-triphosphoryl-3',4'-trihydroxy-2'-oxopentyl)-amino-4-oxopyrimidine => 7,8-Dihydroneopterin 3'-triphosphate. Reaction R04639 (folE), as in step 4 of module M00988.
5) 7,8-Dihydroneopterin 3'-triphosphate => Dihydroneopterin phosphate. Reaction R04638. No gene is listed for this step.
6) Dihydroneopterin phosphate => 7,8-Dihydroneopterin. Reaction R04621. No gene is listed for this step.
7) 7,8-Dihydroneopterin => 6-(Hydroxymethyl)-7,8-dihydropterin. 7,8-Dihydroneopterin <=> Glycolaldehyde + 6-(Hydroxymethyl)-7,8-dihydropterin (R03504, EC 4.1.2.25). Catalysed by 7,8-dihydroneopterin aldolase/epimerase/oxygenase: folB (J4862_04620).
8) 6-(Hydroxymethyl)-7,8-dihydropterin => 6-Hydroxymethyl-7,8-dihydropterin diphosphate. ATP + 6-(Hydroxymethyl)-7,8-dihydropterin <=> AMP + 6-Hydroxymethyl-7,8-dihydropterin diphosphate (R03503, EC 2.7.6.3). Catalysed by 2-amino-4-hydroxy-6-hydroxymethyldihydropteridine diphosphokinase: folK (J4862_02975).
9) From the product of step 7: 6-(Hydroxymethyl)-7,8-dihydropterin => Dihydropteroate. 6-(Hydroxymethyl)-7,8-dihydropterin + 4-Aminobenzoate <=> Dihydropteroate + H2O (R03066, EC 2.5.1.15). Catalysed by dihydropteroate synthase: folP (J4862_04145).
10) From the product of step 8: 6-Hydroxymethyl-7,8-dihydropterin diphosphate => Dihydropteroate. 6-Hydroxymethyl-7,8-dihydropterin diphosphate + 4-Aminobenzoate <=> Diphosphate + Dihydropteroate (R03067, EC 2.5.1.15). Catalysed by dihydropteroate synthase: folP.
11) Dihydropteroate => Dihydrofolate. ATP + Dihydropteroate + L-Glutamate <=> ADP + Orthophosphate + Dihydrofolate (R02237, EC 6.3.2.12, 6.3.2.17). Catalysed by dihydrofolate synthase / folylpolyglutamate synthase: J4862_03320.
12) Dihydrofolate <=> Tetrahydrofolate. Tetrahydrofolate + NAD+ <=> Dihydrofolate + NADH + H+ (R00936, EC 1.5.1.3). Catalysed by dihydrofolate reductase: J4862_05690. Alternatively: Tetrahydrofolate + NADP+ <=> Dihydrofolate + NADPH + H+ (R00939, EC 1.5.1.3). Catalysed by dihydrofolate reductase: J4862_05690.

[Further reactions]
  GTP => 2,5-Diamino-6-(5-phospho-D-ribosylamino)pyrimidin-4(3H)-one. GTP + 4 H2O <=> Formate + 2,5-Diamino-6-(5-phospho-D-ribosylamino)pyrimidin-4(3H)-one + 2 Orthophosphate (R00425, EC 3.5.4.25). Catalysed by 3,4-dihydroxy 2-butanone 4-phosphate synthase / GTP cyclohydrolase II: J4862_00770.
  7,8-Dihydroneopterin 3'-triphosphate => 6-Pyruvoyltetrahydropterin. 7,8-Dihydroneopterin 3'-triphosphate <=> 6-Pyruvoyltetrahydropterin + Triphosphate (R04286, EC 4.2.3.12). Catalysed by 6-pyruvoyltetrahydropterin/6-carboxytetrahydropterin synthase: J4862_04735.
  7,8-Dihydroneopterin => 7,8-Dihydroxanthopterin. 7,8-Dihydroneopterin + Oxygen <=> 7,8-Dihydroxanthopterin + Formate + Glycolaldehyde (R11037, EC 1.13.11.81). Catalysed by 7,8-dihydroneopterin aldolase/epimerase/oxygenase: folB.
  7,8-Dihydroneopterin <=> 7,8-Dihydromonapterin (R11073, EC 5.1.99.8). Catalysed by 7,8-dihydroneopterin aldolase/epimerase/oxygenase: folB.
  Dihydrofolate <=> Folate. Dihydrofolate + NAD+ <=> Folate + NADH + H+ (R02235, EC 1.5.1.3). Catalysed by dihydrofolate reductase: J4862_05690.
  Folate => Tetrahydrofolate. Tetrahydrofolate + 2 NAD+ <=> Folate + 2 NADH + 2 H+ (R00937, EC 1.5.1.3). Catalysed by dihydrofolate reductase: J4862_05690.
  Tetrahydrofolate <=> THF-L-glutamate. ATP + Tetrahydrofolate + L-Glutamate <=> ADP + Orthophosphate + THF-L-glutamate (R00942, EC 6.3.2.17). Catalysed by dihydrofolate synthase / folylpolyglutamate synthase: J4862_03320.
  Folate => Tetrahydrofolate. Tetrahydrofolate + 2 NADP+ <=> Folate + 2 NADPH + 2 H+ (R00940, EC 1.5.1.3). Catalysed by dihydrofolate reductase: J4862_05690.
  Dihydrofolate <=> Folate. Dihydrofolate + NADP+ <=> Folate + NADPH + H+ (R02236, EC 1.5.1.3). Catalysed by dihydrofolate reductase: J4862_05690.
  7,8-Dihydrobiopterin => Tetrahydrobiopterin. Tetrahydrobiopterin + NADP+ <=> 7,8-Dihydrobiopterin + NADPH + H+ (R11765, EC 1.5.1.3). Catalysed by dihydrofolate reductase: J4862_05690.
  Chorismate => 4-Amino-4-deoxychorismate. Chorismate + L-Glutamine <=> 4-Amino-4-deoxychorismate + L-Glutamate (R01716, EC 2.6.1.85). Catalysed by para-aminobenzoate synthetase component I: J4862_06440.
  THF-polyglutamate <=> THF-polyglutamate. ATP + THF-polyglutamate(n) + L-Glutamate <=> ADP + Orthophosphate + THF-polyglutamate(n+1) (R04241, EC 6.3.2.17). Catalysed by dihydrofolate synthase / folylpolyglutamate synthase: J4862_03320.

[Modules complete in this genome]
  PreQ1 biosynthesis, GTP => 7-Aminomethyl-7-deazaguanine (M00988)
